Creg2
Organism: Rattus norvegicus (translated from human by orthology)
Evidence: text mining, prediction, high-throughput screens or automatic expansion of pathway diagrams; not curated as such by hand
Identifier: D4A3H3

Text-mined or predicted regulation:
1. Transcription factors without a cited paper, each regulates transcription of Creg2: A0A8I5ZMQ8, Hnf4a, Mitf, Tfap2c [PAZAR, DoRothEA confidence D]